Regulon: AA31G00119 targets
Species: Aethionema arabicum
Database: PlantRegMap
Method: promoter scan with the factor's binding motif, no further support

Genes with the motif in their promoter (128):
AA6G00112, AA93G00010, AA1219G00001, AA275G00003, AA39G00480, AA19G00199, AA53G00936, AA204G00004, AA6G00080, AA15G00123, AA8G00022, AA31G00267, AA318G00005, AA31G00493, AA19G00432, AA215G00004, AA41G00013, AA19G00071, AA65G00140, AA8G00320, AA44G00003, AA29G00181, AA46G00084, AA2G00008, AA32G00937,
AA32G00461, AA44G00573, AA198G00025, AA14G00070, AA228G00008, AA32G00176, AA21G00441, AA21G00220, AA198G00028, AA3G00029, AA36G00011, AA123G00108, AA44G00410, AA37G00131, AA244G00006, AA18G00227, AA27G00217, AA21G00317, AA60G00207, AA5G00021, AA57G00066, AA347G00007, AA396G00002, AA32G01052, AA26G00123,
AA57G00032, AA10G00153, AA65G00141, AA38G00100, AA6G00037, AA123G00124, AA93G00130, AA29G00164, AA10G00157, AA31G00492, AA53G01399, AA111G00002, AA161G00004, AA44G00545, AA10G00057, AA6G00036, AA44G00500, AA21G00546, AA26G00133, AA60G00110, AA29G00264, AA474G00001, AA19G00405, AA64G00014, AA198G00029,
AA87G00178, AA45G00024, AA85G00012, AA53G00421, AA40G00305, AA8G00083, AA35G00059, AA27G00201, AA44G00604, AA44G00574, AA6G00219, AA198G00016, AA79G00015, AA21G00471, AA260G00006, AA19G00070, AA1G00183, AA26G00132, AA16G00076, AA21G00074, AA166G00001, AA31G00096, AA10G00056, AA102G00214, AA29G00165,
AA118G00064, AA18G00125, AA40G00026, AA14G00017, AA119G00014, AA62G00072, AA30G00242, AA47G00021, AA53G01334, AA6G00339, AA484G00002, AA57G00031, AA378G00001, AA26G00053, AA57G00211, AA44G00291, AA26G00181, AA65G00292, AA375G00005, AA26G00614, AA2G00006, AA119G00002, AA3G00075, AA37G00027, AA61G00206,
AA39G00005, AA43G00082, AA61G00326
